Phosphatidylethanolamine biosynthesis in Sphingomonas desiccabilis

Class: Phospholipid metabolism. Proteins placed by automatic annotation (unreviewed entries).

Sub-pathway: phosphatidylethanolamine from CDP-diacylglycerol
Step 2 of 2: phosphatidylserine decarboxylase (EC 4.1.1.65). Genes: psd (EO081_06860, A0A4Q2IXF9)
  a 1,2-diacyl-sn-glycero-3-phospho-L-serine + H(+) = a 1,2-diacyl-sn-glycero-3-phosphoethanolamine + CO2 [RHEA:20828]
